Organism: Laetiporus sulphureus 93-53. Proteins placed by automatic annotation (unreviewed entries).

Member: glutamate synthase (NADH) (EC 1.4.1.14). Genes: LAESUDRAFT_754961 (A0A165H662)
  2 L-glutamate + NAD(+) = L-glutamine + 2-oxoglutarate + NADH + H(+) [RHEA:13753]
Other members. Genes: LAESUDRAFT_739730 (A0A165B3D6)

Pathway: nitrogen metabolism (energy metabolism) in Laetiporus sulphureus 93-53.
